Purine and Pyrimidine Biosynthesis in Vibrio gazogenes ATCC 43942
Subsystem of EMBL GEMs Vibrio gazogenes ATCC 43942, a genome-scale metabolic model of Vibrio gazogenes ATCC 43942. It holds 22 reactions and 24 genes.
The model file names no subsystems; reactions are grouped by the subsystem or pathway that their identifiers have in BiGG, VMH, KEGG or MetaCyc, so a group may be only a fragment of its pathway.

1. Aspartate carbamoyltransferase (ASPCT), EC 2.1.3.2
   L-Aspartate + Carbamoyl phosphate -> N-Carbamoyl-L-aspartate + H+ + Phosphate  (cytosol)
   Genes: WP_021019069.1 or (WP_021019068.1 and WP_021019069.1)

2. Dihydroorotase (DHORTS), EC 3.5.2.3
   (S)-Dihydroorotate + H2O <-> N-Carbamoyl-L-aspartate + H+  (cytosol)
   Genes: WP_021019135.1

3. CTP synthase (glutamine) (CTPS2), EC 6.3.4.2
   ATP + L-Glutamine + H2O + UTP -> ADP + CTP + L-Glutamate + 2 H+ + Phosphate  (cytosol)
   Genes: WP_021020524.1

4. Dihydoorotic acid dehydrogenase (quinone8) (DHORD2)
   (S)-Dihydroorotate + Ubiquinone-8 -> Orotate + Ubiquinol-8  (cytosol)
   Genes: WP_088132915.1

5. Orotate phosphoribosyltransferase (ORPT), EC 2.4.2.10
   Orotidine 5'-phosphate + Diphosphate <-> Orotate + 5-Phospho-alpha-D-ribose 1-diphosphate  (cytosol)
   Genes: WP_088133965.1

6. Glutamine phosphoribosyldiphosphate amidotransferase (GLUPRT), EC 2.4.2.14
   L-Glutamine + H2O + 5-Phospho-alpha-D-ribose 1-diphosphate -> L-Glutamate + Diphosphate + 5-Phospho-beta-D-ribosylamine  (cytosol)
   Genes: WP_021019472.1

7. Phosphoribosylglycinamide synthase (PRAGSr), EC 6.3.4.13
   ATP + Glycine + 5-Phospho-beta-D-ribosylamine <-> ADP + N1-(5-Phospho-D-ribosyl)glycinamide + H+ + Phosphate  (cytosol)
   Genes: WP_088133764.1

8. Phosphoribosylglycinamide formyltransferase (GARFT), EC 2.1.2.2
   10-Formyltetrahydrofolate + N1-(5-Phospho-D-ribosyl)glycinamide <-> N2-Formyl-N1-(5-phospho-D-ribosyl)glycinamide + H+ + 5,6,7,8-Tetrahydrofolate  (cytosol)
   Genes: WP_088133428.1

9. Phosphoribosylformylglycinamidine synthase (PRFGS), EC 6.3.5.3
   ATP + N2-Formyl-N1-(5-phospho-D-ribosyl)glycinamide + L-Glutamine + H2O -> ADP + 2-(Formamido)-N1-(5-phospho-D-ribosyl)acetamidine + L-Glutamate + H+ + Phosphate  (cytosol)
   Genes: WP_088134288.1

10. Phosphoribosylaminoimidazole synthase (PRAIS), EC 6.3.3.1
   ATP + 2-(Formamido)-N1-(5-phospho-D-ribosyl)acetamidine -> ADP + 5-amino-1-(5-phospho-D-ribosyl)imidazole + 2 H+ + Phosphate  (cytosol)
   Genes: WP_088133427.1

11. Phosphoribosylaminoimidazolecarboxamide formyltransferase (AICART), EC 2.1.2.3
   10-Formyltetrahydrofolate + 5-Amino-1-(5-Phospho-D-ribosyl)imidazole-4-carboxamide <-> 5-Formamido-1-(5-phospho-D-ribosyl)imidazole-4-carboxamide + 5,6,7,8-Tetrahydrofolate  (cytosol)
   Genes: WP_088133763.1

12. IMP cyclohydrolase (IMPC), EC 3.5.4.10
   H2O + IMP <-> 5-Formamido-1-(5-phospho-D-ribosyl)imidazole-4-carboxamide  (cytosol)
   Genes: WP_088133763.1

13. GAR transformylase-T (GART), EC 2.1.2.-
   ATP + Formate + N1-(5-Phospho-D-ribosyl)glycinamide -> ADP + N2-Formyl-N1-(5-phospho-D-ribosyl)glycinamide + H+ + Phosphate  (cytosol)
   Genes: WP_088133179.1

14. Dihydroorotic acid (menaquinone-8) (DHORD5)
   (S)-Dihydroorotate + Menaquinone 8 -> Menaquinol 8 + Orotate  (cytosol)
   Genes: WP_088132915.1

15. Orotidine-5'-phosphate decarboxylase (OMPDC), EC 4.1.1.23
   H+ + Orotidine 5'-phosphate -> CO2 + UMP  (cytosol)
   Genes: WP_088134604.1

16. Phosphoribosylaminoimidazolesuccinocarboxamide synthase (PRASCSi), EC 6.3.2.6
   5-amino-1-(5-phospho-D-ribosyl)imidazole-4-carboxylate + L-Aspartate + ATP -> (S)-2-[5-Amino-1-(5-phospho-D-ribosyl)imidazole-4-carboxamido]succinate + ADP + H+ + Phosphate  (cytosol)
   Genes: WP_021020463.1 or WP_088133702.1

17. Adenylosuccinate lyase (ADSL2r), EC 4.3.2.2
   (S)-2-[5-Amino-1-(5-phospho-D-ribosyl)imidazole-4-carboxamido]succinate <-> 5-Amino-1-(5-Phospho-D-ribosyl)imidazole-4-carboxamide + Fumarate  (cytosol)
   Genes: WP_088133194.1

18. Adenylsuccinate lyase (ADSL1r), EC 4.3.2.2
   N6-(1,2-Dicarboxyethyl)-AMP <-> AMP + Fumarate  (cytosol)
   Genes: WP_088133194.1

19. Adenylosuccinate synthase (ADSS), EC 6.3.4.4
   L-Aspartate + GTP + IMP -> N6-(1,2-Dicarboxyethyl)-AMP + GDP + 2 H+ + Phosphate  (cytosol)
   Genes: WP_021019639.1

20. GMP reductase (GMPR), EC 1.7.1.7
   GMP + 2 H+ + Nicotinamide adenine dinucleotide phosphate - reduced -> IMP + Nicotinamide adenine dinucleotide phosphate + Ammonium  (cytosol)
   Genes: WP_088135239.1

21. IMP dehydrogenase (IMPD), EC 1.1.1.205
   H2O + IMP + Nicotinamide adenine dinucleotide -> H+ + Nicotinamide adenine dinucleotide - reduced + Xanthosine 5'-phosphate  (cytosol)
   Genes: WP_021019500.1 or WP_021020366.1 or WP_021020782.1 or WP_088134691.1

22. GMP synthase (GMPS2), EC 6.3.5.2
   ATP + L-Glutamine + H2O + Xanthosine 5'-phosphate -> AMP + L-Glutamate + GMP + 2 H+ + Diphosphate  (cytosol)
   Genes: WP_088134211.1

Genes: WP_088133194.1, WP_021019639.1, WP_088133763.1, WP_021019069.1, WP_021019068.1, WP_021020524.1, WP_088132915.1, WP_021019135.1, WP_088133428.1, WP_088133179.1, WP_021019472.1, WP_088135239.1, WP_088134211.1, WP_021019500.1, WP_021020366.1, WP_021020782.1, WP_088134691.1, WP_088134604.1, WP_088133965.1, WP_088133764.1, WP_088133427.1, WP_021020463.1, WP_088133702.1, WP_088134288.1